Organism: Tenacibaculum dicentrarchi AY7486TD, genome GCA_001483385.1 (Bacteroidota); 2 of 4 orthologous groups of one pathway present.

- FhaC, Two-partner (type Vb) secretion system  protein, HlyB/FhaC/ShlB/HecB family (COG2831): AUW17_01865 (ALU76075.1, 1225 aa)
- TamB, Autotransporter translocation and assembly protein TamB (COG2911): AUW17_00780 (ALU73917.1, 895 aa), AUW17_04385 (ALU76098.1, 1466 aa)
Not found in this genome: Hia (COG5295), EstA (COG5571)

Pathway or system: Type V secretion system.
